Organism: Lolium perenne
Source: MapMan bin assignment (PLAZA 5.0)

Kinase component ATG1 (3):
V3.Lp_chr4_0G11988, V3.Lp_chr4_0G22534, V3.Lp_chr4_0G27650

Accessory component ATG13 (2):
V3.Lp_chr4_0G12160, V3.Lp_chr6_0G12582

Accessory component ATG101 (1):
V3.Lp_chr6_0G6922

MapMan bin: Protein homeostasis > autophagy > initiation complex
Identifier: 19.3.1
Parent bin: Protein homeostasis > autophagy
Child terms with annotated genes: Protein homeostasis > autophagy > initiation complex > kinase component ATG1 (3); Protein homeostasis > autophagy > initiation complex > accessory component ATG13 (2); Protein homeostasis > autophagy > initiation complex > accessory component ATG101 (1)
